CTP biosynthesis via de novo pathway in Pseudomonas fulva 12-X

Class: Pyrimidine metabolism. Proteins placed by automatic annotation (unreviewed entries).

Sub-pathway: UDP from UMP (UMPK route)
Step 1 of 1: UMP kinase (EC 2.7.4.22). Genes: pyrH (Psefu_3430, F6ACE6)
  UMP + ATP = UDP + ADP [RHEA:24400]

Sub-pathway: CTP from UDP
Step 2 of 2: CTP synthase (glutamine hydrolyzing) (EC 6.3.4.2). Genes: pyrG (Psefu_3414, F6ACD0)
  UTP + L-glutamine + ATP + H2O = CTP + L-glutamate + ADP + phosphate + 2 H(+) [RHEA:26426]
  UTP + NH4(+) + ATP = CTP + ADP + phosphate + 2 H(+) [RHEA:16597]
  L-glutamine + H2O = L-glutamate + NH4(+) [RHEA:15889]
